EMBL GEMs Tetrasphaera japonica T1 X7: Nucleotides
Organism: Tetrasphaera japonica T1 X7
3 reactions and 2 genes.
The model file names no subsystems; reactions are grouped by the subsystem or pathway that their identifiers have in BiGG, VMH, KEGG or MetaCyc, so a group may be only a fragment of its pathway.

reaction | equation | compartment | EC | gene rule | PMID
Adenylate kinase (d form) | DAMP + DATP <-> 2 DADP | cytosol | - | - | -
Adenylate kinase | CTP + DCMP <-> CDP + DCDP | cytosol | - | - | -
Sulfate adenylyltransferase | ATP + H+ + Sulfate -> Adenosine 5'-phosphosulfate + Diphosphate | cytosol | 2.7.7.4 | WP_048550675.1 and WP_048550676.1 | -

Genes: WP_048550675.1, WP_048550676.1